# Glutathione metabolism - Pseudemcibacter aquimaris
KEGG pathway paqi00480
Organism: Pseudemcibacter aquimaris (Prokaryotes > Bacteria > Alphaproteobacteria > Pseudemcibacter)
The steps and any description are KEGG's general ones. This genome's genes are matched to them by orthology.
Class: Metabolism > Metabolism of other amino acids

Glutathione biosynthesis, glutamate => glutathione (module M00118, complete in this genome):
(1) L-Glutamate => gamma-L-Glutamyl-L-cysteine. ATP + L-Glutamate + L-Cysteine <=> ADP + Orthophosphate + gamma-L-Glutamyl-L-cysteine (R00894, EC 6.3.2.2). Catalysed by glutamate---cysteine ligase: KW060_02110.
(2) gamma-L-Glutamyl-L-cysteine => Glutathione. ATP + gamma-L-Glutamyl-L-cysteine + Glycine <=> ADP + Orthophosphate + Glutathione (R00497, EC 6.3.2.3). Catalysed by glutathione synthase: gshB (KW060_10660).

Further reactions:
* 5-Oxoproline => L-Glutamate. ATP + 5-Oxoproline + 2 H2O <=> ADP + Orthophosphate + L-Glutamate (R00251, EC 3.5.2.9). Catalysed by 5-oxoprolinase (ATP-hydrolysing): KW060_13260.
* NADPH + Glutathione disulfide => NADP+ + Glutathione. 2 Glutathione + NADP+ <=> Glutathione disulfide + NADPH + H+ (R00115, EC 1.8.1.7). Catalysed by glutathione reductase (NADPH): gor (KW060_07205).
* Glutathione => Cys-Gly + L-Glutamate. Glutathione + H2O <=> Cys-Gly + L-Glutamate (R00494, EC 3.4.19.13). Catalysed by gamma-glutamyltranspeptidase / glutathione hydrolase: ggt (KW060_10205), ggt (KW060_10210), ggt (KW060_10225), ggt (KW060_12400), KW060_12740.
* Cys-Gly => Glycine + L-Cysteine. Cys-Gly + H2O <=> L-Cysteine + Glycine (R00899, EC 3.4.11.1, 3.4.11.2). Catalysed by leucyl aminopeptidase: KW060_00850, KW060_08770, KW060_12345; aminopeptidase N: KW060_08235, pepN (KW060_09745).
* Glutathione + L-Amino acid => (5-L-Glutamyl)-L-amino acid + Cys-Gly. Glutathione + L-Amino acid <=> Cys-Gly + (5-L-Glutamyl)-L-amino acid (R01262, EC 2.3.2.2). Catalysed by gamma-glutamyltranspeptidase / glutathione hydrolase: ggt, KW060_12740.
* RX + Glutathione => R-S-Glutathione. RX + Glutathione <=> Halide + R-S-Glutathione (R03522, EC 2.5.1.18). Catalysed by glutathione S-transferase: KW060_00855, KW060_02380, KW060_07065, KW060_07250, gstA (KW060_12265), KW060_13695.
* R-S-Glutathione => R-S-Cysteinylglycine + L-Glutamate. R-S-Glutathione + H2O <=> R-S-Cysteinylglycine + L-Glutamate (R03916, EC 2.3.2.2). Catalysed by gamma-glutamyltranspeptidase / glutathione hydrolase: ggt, KW060_12740.
* R-S-Cysteinylglycine => S-Substituted L-cysteine + Glycine. R-S-Cysteinylglycine + H2O <=> S-Substituted L-cysteine + Glycine (R04951, EC 3.4.11.1, 3.4.11.2). Catalysed by leucyl aminopeptidase: KW060_00850, KW060_08770, KW060_12345; aminopeptidase N: KW060_08235, pepN.
* NADP+ => NADPH. Isocitrate + NADP+ <=> 2-Oxoglutarate + CO2 + NADPH + H+ (R00267, EC 1.1.1.42). Catalysed by isocitrate dehydrogenase: KW060_05195.
* NADP+ => NADPH. 6-Phospho-D-gluconate + NADP+ <=> D-Ribulose 5-phosphate + CO2 + NADPH + H+ (R01528, EC 1.1.1.44). Catalysed by 6-phosphogluconate dehydrogenase: gnd (KW060_12475).
* NADP+ => NADPH. beta-D-Glucose 6-phosphate + NADP+ <=> D-Glucono-1,5-lactone 6-phosphate + NADPH + H+ (R02736, EC 1.1.1.363, 1.1.1.49). Catalysed by glucose-6-phosphate 1-dehydrogenase: KW060_10835.

Modules complete in this genome:
* Glutathione biosynthesis, glutamate => glutathione (M00118)
